Organism: Rattus norvegicus (translated from human by orthology)

Regulation collected from pathway and interaction resources:
1. A6J4J4 acts on [this gene product] [SPIKE; PMID 17525332]
2. Foxp3 regulates transcription of [this gene product] [HTRIdb; PMID 20554955]
3. Binding partners, no direction known: A0A8I6A5Y4 [HINT, HPRD; PMID 37668474, 12181327]

Target: A6IGX3
Identifier: A6IGX3